Organism: Arabidopsis thaliana
Source: MapMan bin assignment (Mercator4 X4, Ensembl Plants 39)

Genes assigned to this bin (2):
- AT3G11450 (DnaJ and Myb-like DNA-binding domain-containing protein)
- AT5G06110 (DnaJ and myb-like DNA-binding domain-containing protein)

MapMan bin: Protein modification > protein folding and quality control > RAC ribosome-associated chaperone complex > ZRF Hsp40-chaperone component
Identifier: 18.13.4.1
Parent bin: Protein modification > protein folding and quality control > RAC ribosome-associated chaperone complex
